Glycerophospholipid metabolism in Anaerosporobacter mobilis DSM 15930 (part 1 of 2)
Subsystem of AGORA2 Anaerosporobacter mobilis DSM 15930, a genome-scale metabolic model of Anaerosporobacter mobilis DSM 15930, version 2.01. It holds 156 reactions and 27 genes.

1. 14-methyl-hexa-decanoyl-ACP[acyl-carrier-protein] transferase (AIHPDCOATA), EC 2.3.1.180
   14-methyl-hexa-decanoyl-ACP + CoA <=> acyl carrier protein + fa12coa,Anteiso-C17:0 CoA Anteisoheptadecanoyl-CoA  (cytosol)
   Genes: BUB90_RS11005 or BUB90_RS04625 or BUB90_RS11010 or BUB90_RS11025

2. 2-methylbutanoyl-CoA[acyl-carrier-protein] transferase (2MBCOATA), EC 2.3.1.180
   2-methylbutanoyl-CoA(4-) + acyl carrier protein <=> 2-methylbutanoyl-ACP,2-methylbutyryl-ACP + CoA  (cytosol)
   Genes: BUB90_RS11005 or BUB90_RS04625 or BUB90_RS11010 or BUB90_RS11025

3. 12-methyl-tetra-decanoyl-ACP[acyl-carrier-protein] transferase (AIPDCOATA), EC 2.3.1.180
   12-methyl-tetra-decanoyl-ACP + CoA <=> acyl carrier protein + fa4coa,Anteiso-C15:0 CoA Anteisopentadecanoyl-CoA  (cytosol)
   Genes: BUB90_RS11025 or BUB90_RS11010 or BUB90_RS04625 or BUB90_RS11005

4. 2-methylpropionyl-CoA[acyl-carrier-protein] transferase (IBCOATA), EC 2.3.1.180
   acyl carrier protein + isobutyryl-CoA(4-) <=> 2-methylpropionyl-ACP,isobutyryl-ACP + CoA  (cytosol)
   Genes: BUB90_RS11005 or BUB90_RS04625 or BUB90_RS11010 or BUB90_RS11025

5. 14-methyl-pentadecanoyl-ACP[acyl-carrier-protein] transferase (IHDCOATA), EC 2.3.1.180
   14-methyl-pentadecanoyl-ACP + CoA <=> acyl carrier protein + fa6coa,Iso-C16:0 CoA Isohexadecanoyl-CoA  (cytosol)
   Genes: BUB90_RS11025 or BUB90_RS11010 or BUB90_RS04625 or BUB90_RS11005

6. 15-methyl-hexa-decanoyl-ACP[acyl-carrier-protein] transferase (IHPDCOATA), EC 2.3.1.180
   15-methyl-hexa-decanoyl-ACP + CoA <=> acyl carrier protein + fa11coa, Iso-C17:0 CoA Isoheptadecanoyl-CoA  (cytosol)
   Genes: BUB90_RS11025 or BUB90_RS11010 or BUB90_RS04625 or BUB90_RS11005

7. 13-methyl-tetra-decanoyl-ACP[acyl-carrier-protein] transferase (IPDCOATA), EC 2.3.1.180
   13-methyl-tetra-decanoyl-ACP + CoA <=> acyl carrier protein + fa3coa,Iso-C15:0 CoA Isopentadecanoyl-CoA  (cytosol)
   Genes: BUB90_RS11025 or BUB90_RS11010 or BUB90_RS04625 or BUB90_RS11005

8. 12-methyl-tridecanoyl-ACP[acyl-carrier-protein] transferase (ITDCOATA), EC 2.3.1.180
   12-methyl-tridecanoyl-ACP + CoA <=> acyl carrier protein + fa1coa,Iso-C14:0 CoA Isotetradecanoyl-CoA  (cytosol)
   Genes: BUB90_RS11005 or BUB90_RS04625 or BUB90_RS11010 or BUB90_RS11025

9. 3-methylbutanoyl-CoA[acyl-carrier-protein] transferase (IVCOATA), EC 2.3.1.180
   acyl carrier protein + Isovaleryl-CoA <=> 3-methylbutanoyl-ACP,isovaleryl-ACP + CoA  (cytosol)
   Genes: BUB90_RS11010 or BUB90_RS11025 or BUB90_RS11005 or BUB90_RS04625

10. hexadecanoyl-ACP[acyl-carrier-protein] transferase (PMTCOATA), EC 2.3.1.180
   CoA + Palmitoyl-ACP (n-C16:0ACP) <=> acyl carrier protein + Palmitoyl-CoA (n-C16:0CoA)  (cytosol)
   Genes: BUB90_RS11010 or BUB90_RS11025 or BUB90_RS11005 or BUB90_RS04625

11. stearyl-ACP[acyl-carrier-protein] transferase (STCOATA), EC 2.3.1.180
   CoA + Octadecanoyl-ACP (n-C18:0ACP) <=> acyl carrier protein + Stearoyl-CoA (n-C18:0CoA)  (cytosol)
   Genes: BUB90_RS11005 or BUB90_RS04625 or BUB90_RS11010 or BUB90_RS11025

12. tetradecanoyl-ACP[acyl-carrier-protein] transferase (TDCOATA), EC 2.3.1.180
   CoA + Myristoyl-ACP (n-C14:0ACP) <=> acyl carrier protein + Tetradecanoyl-CoA (n-C14:0CoA)  (cytosol)
   Genes: BUB90_RS11005 or BUB90_RS04625 or BUB90_RS11010 or BUB90_RS11025

13. myristoyl-1-acylglycerol-3-phosphate O-acyltransferase (ACOAAGPAT140), EC 2.3.1.51
   1-tetradecanoyl-sn-glycerol 3-phosphate + Tetradecanoyl-CoA (n-C14:0CoA) => CoA + 1,2-ditetradecanoyl-sn-glycerol 3-phosphate  (cytosol)
   Genes: BUB90_RS13260 or BUB90_RS15050 or BUB90_RS03620

14. CDP-diacylglycerol synthetase (n-C14:0) (DASYN140), EC 2.7.7.41
   CTP + H+ + 1,2-ditetradecanoyl-sn-glycerol 3-phosphate => CDP-1,2-ditetradecanoylglycerol + Diphosphate  (cytosol)
   Genes: BUB90_RS01130

15. Phosphatidylglycerol synthase (n-C14:0) (PGSA140), EC 2.7.8.5
   CDP-1,2-ditetradecanoylglycerol + Glycerol 3-phosphate => CMP + H+ + Phosphatidylglycerophosphate (ditetradecanoyl, n-C14:0)  (cytosol)
   Genes: BUB90_RS00685

16. Phosphatidylserine syntase (n-C14:0) (PSSA140), EC 2.7.8.8
   CDP-1,2-ditetradecanoylglycerol + L-serine => CMP + H+ + phosphatidylserine (ditetradecanoyl, n-C14:0)  (cytosol)
   Genes: BUB90_RS00915

17. Phosphatidylserine decarboxylase (n-C14:0) (PSD140), EC 4.1.1.65
   H+ + phosphatidylserine (ditetradecanoyl, n-C14:0) => CO2 + phosphatidylethanolamine (ditetradecanoyl, n-C14:0)  (cytosol)
   Genes: BUB90_RS00910

18. stearoyl-1-acylglycerol-3-phosphate O-acyltransferase (ACOAAGPAT180), EC 2.3.1.51
   1-octadecanoyl-sn-glycerol 3-phosphate + Stearoyl-CoA (n-C18:0CoA) => CoA + 1,2-dioctadecanoyl-sn-glycerol 3-phosphate  (cytosol)
   Genes: BUB90_RS13260 or BUB90_RS03620 or BUB90_RS15050

19. CDP-diacylglycerol synthetase (n-C18:0) (DASYN180), EC 2.7.7.41
   CTP + H+ + 1,2-dioctadecanoyl-sn-glycerol 3-phosphate => CDP-1,2-dioctadecanoylglycerol + Diphosphate  (cytosol)
   Genes: BUB90_RS01130

20. Phosphatidylglycerol synthase (n-C18:0) (PGSA180), EC 2.7.8.5
   CDP-1,2-dioctadecanoylglycerol + Glycerol 3-phosphate => CMP + H+ + Phosphatidylglycerophosphate (dioctadecanoyl, n-C18:0)  (cytosol)
   Genes: BUB90_RS00685

21. phosphatidylglycerol phosphate phosphatase (n-C18:0) (PGPP180), EC 3.1.3.27
   H2O + Phosphatidylglycerophosphate (dioctadecanoyl, n-C18:0) => Phosphatidylglycerol (dioctadecanoyl, n-C18:0) + phosphate  (cytosol)

22. stearoyl-cardiolipin synthase (CLPNS180), EC 2.7.8.-
   2 Phosphatidylglycerol (dioctadecanoyl, n-C18:0) <=> cardiolipin (tetraoctadecanoyl, n-C18:0) + Glycerol  (cytosol)
   Genes: BUB90_RS04640 or BUB90_RS00870

23. myristoyl-cardiolipin synthase (CLPNS140), EC 2.7.8.-
   2 Phosphatidylglycerol (ditetradecanoyl, n-C14:0) <=> cardiolipin (tetratetradecanoyl, n-C14:0) + Glycerol  (cytosol)
   Genes: BUB90_RS04640 or BUB90_RS00870

24. palmitoyl-cardiolipin synthase (CLPNS160), EC 2.7.8.-
   2 Phosphatidylglycerol (dihexadecanoyl, n-C16:0) <=> cardiolipin (tetrahexadecanoyl, n-C16:0) + Glycerol  (cytosol)
   Genes: BUB90_RS04640 or BUB90_RS00870

25. anteisopentadecanoyl-cardiolipin synthase (CLPNSAI15), EC 2.7.8.-
   2 Phosphatidylglycerol (12-methyl-tetradecanoyl, anteiso-C15) <=> cardiolipin (12-methyl-tetradecanoyl, anteiso-C15) + Glycerol  (cytosol)
   Genes: BUB90_RS00870 or BUB90_RS04640

26. anteisoheptadecanoyl-cardiolipin synthase (CLPNSAI17), EC 2.7.8.-
   2 Phosphatidylglycerol (14-methyl-hexadecanoyl, anteiso-C17) <=> cardiolipin (14-methyl-hexadecanoyl, anteiso-C17) + Glycerol  (cytosol)
   Genes: BUB90_RS00870 or BUB90_RS04640

27. isotetradecanoyl-cardiolipin synthase (CLPNSI14), EC 2.7.8.-
   2 Phosphatidylglycerol (12-methyltridecanoyl, iso-C14) <=> cardiolipin (12-methyl-tridecanoyl, iso-C14) + Glycerol  (cytosol)
   Genes: BUB90_RS04640 or BUB90_RS00870

28. isopentadecanoyl-cardiolipin synthase (CLPNSI15), EC 2.7.8.-
   2 Phosphatidylglycerol (13-methyltetradecanoyl, iso-C15) <=> cardiolipin (13-methyl-tetradecanoyl, iso-C15) + Glycerol  (cytosol)
   Genes: BUB90_RS00870 or BUB90_RS04640

29. isohexadecanoyl-cardiolipin synthase (CLPNSI16), EC 2.7.8.-
   2 Phosphatidylglycerol (14-methylpentadecanoyl, iso-C16) <=> cardiolipin (14-methyl-pentadecanoyl, iso-C16) + Glycerol  (cytosol)
   Genes: BUB90_RS00870 or BUB90_RS04640

30. isoheptadecanoyl-cardiolipin synthase (CLPNSI17), EC 2.7.8.-
   2 Phosphatidylglycerol (15-methyl-hexadecanoyl, iso-C17) <=> cardiolipin (15-methyl-hexadecanoyl, iso-C17) + Glycerol  (cytosol)
   Genes: BUB90_RS00870 or BUB90_RS04640

31. Glycerol dehydrogenase (GLYCDx), EC 1.1.1.6
   Glycerol + NAD+ => glycerone + H+ + NADH  (cytosol)
   Genes: BUB90_RS04590

32. Glycerol Kinase (GLYK), EC 2.7.1.30
   ATP + Glycerol => ADP + Glycerol 3-phosphate + H+  (cytosol)
   Genes: BUB90_RS10490

33. glycerol-3-phosphate acyltransferase (C12:0) (G3PAT120), EC 2.3.1.15
   Dodecanoyl-ACP (n-C12:0ACP) + Glycerol 3-phosphate => 1-acyl-sn-glycerol 3-phosphate(2-) + acyl carrier protein  (cytosol)
   Genes: BUB90_RS06025 and BUB90_RS00640

34. 1-tetradecanoyl-sn-glycerol 3-phosphate O-acyltransferase (n-C12:0) (AGPAT120), EC 2.3.1.51
   1-acyl-sn-glycerol 3-phosphate(2-) + Dodecanoyl-ACP (n-C12:0ACP) => acyl carrier protein + 1,2-didodecanoyl-sn-glycerol 3-phosphate  (cytosol)
   Genes: BUB90_RS15050 or BUB90_RS03620 or BUB90_RS13260

35. CDP-diacylglycerol synthetase (n-C12:0) (DASYN120), EC 2.7.7.41
   CTP + H+ + 1,2-didodecanoyl-sn-glycerol 3-phosphate => CDP-1,2-didodecanoylglycerol + Diphosphate  (cytosol)
   Genes: BUB90_RS01130

36. Phosphatidylglycerol synthase (n-C12:0) (PGSA120), EC 2.7.8.5
   CDP-1,2-didodecanoylglycerol + Glycerol 3-phosphate => CMP + H+ + Phosphatidylglycerophosphate (didodecanoyl, n-C12:0)  (cytosol)
   Genes: BUB90_RS00685

37. Phosphatidylserine syntase (n-C12:0) (PSSA120), EC 2.7.8.8
   CDP-1,2-didodecanoylglycerol + L-serine => CMP + H+ + phosphatidylserine (didodecanoyl, n-C12:0)  (cytosol)
   Genes: BUB90_RS00915

38. Phosphatidylserine decarboxylase (n-C12:0) (PSD120), EC 4.1.1.65
   H+ + phosphatidylserine (didodecanoyl, n-C12:0) => CO2 + phosphatidylethanolamine (didodecanoyl, n-C12:0)  (cytosol)
   Genes: BUB90_RS00910

39. Lysophospholipase L1 (2-acylglycerophosphotidate, n-C12:0) (LPLIPAL1A120), EC 3.1.1.5
   1-acyl-sn-glycerol 3-phosphate(2-) + H2O => laurate + Glycerol 3-phosphate + H+  (cytosol)
   Genes: BUB90_RS17750

40. glycerol-3-phosphate acyltransferase (C14:0) (G3PAT140), EC 2.3.1.15
   Glycerol 3-phosphate + Myristoyl-ACP (n-C14:0ACP) => 1-tetradecanoyl-sn-glycerol 3-phosphate + acyl carrier protein  (cytosol)
   Genes: BUB90_RS00640 and BUB90_RS06025

41. 1-tetradecanoyl-sn-glycerol 3-phosphate O-acyltransferase (n-C14:0) (AGPAT140), EC 2.3.1.51
   1-tetradecanoyl-sn-glycerol 3-phosphate + Myristoyl-ACP (n-C14:0ACP) => acyl carrier protein + 1,2-ditetradecanoyl-sn-glycerol 3-phosphate  (cytosol)
   Genes: BUB90_RS03620 or BUB90_RS15050 or BUB90_RS13260

42. Lysophospholipase L1 (2-acylglycerophosphotidate, n-C14:0) (LPLIPAL1A140), EC 3.1.1.5
   1-tetradecanoyl-sn-glycerol 3-phosphate + H2O => Glycerol 3-phosphate + H+ + tetradecanoate (n-C14:0)  (cytosol)
   Genes: BUB90_RS17750

43. glycerol-3-phosphate acyltransferase (C14:1) (G3PAT141), EC 2.3.1.15
   Glycerol 3-phosphate + cis-tetradec-7-enoyl-[acyl-carrier protein] (n-C14:1) => 1-tetradec-7-enoyl-sn-glycerol 3-phosphate + acyl carrier protein  (cytosol)
   Genes: BUB90_RS06025 and BUB90_RS00640

44. 1-tetradec-7-enoyl-sn-glycerol 3-phosphate O-acyltransferase (n-C14:1) (AGPAT141), EC 2.3.1.51
   1-tetradec-7-enoyl-sn-glycerol 3-phosphate + cis-tetradec-7-enoyl-[acyl-carrier protein] (n-C14:1) => acyl carrier protein + 1,2-ditetradec-7-enoyl-sn-glycerol 3-phosphate  (cytosol)
   Genes: BUB90_RS15050 or BUB90_RS03620 or BUB90_RS13260

45. CDP-diacylglycerol synthetase (n-C14:1) (DASYN141), EC 2.7.7.41
   CTP + H+ + 1,2-ditetradec-7-enoyl-sn-glycerol 3-phosphate => CDP-1,2-ditetradec-7-enoylglycerol + Diphosphate  (cytosol)
   Genes: BUB90_RS01130

46. Phosphatidylglycerol synthase (n-C14:1) (PGSA141), EC 2.7.8.5
   CDP-1,2-ditetradec-7-enoylglycerol + Glycerol 3-phosphate => CMP + H+ + Phosphatidylglycerophosphate (ditetradec-7-enoyl, n-C14:1)  (cytosol)
   Genes: BUB90_RS00685

47. Phosphatidylserine syntase (n-C14:1) (PSSA141), EC 2.7.8.8
   CDP-1,2-ditetradec-7-enoylglycerol + L-serine => CMP + H+ + phosphatidylserine (ditetradec-7-enoyl, n-C14:1)  (cytosol)
   Genes: BUB90_RS00915

48. Phosphatidylserine decarboxylase (n-C14:1) (PSD141), EC 4.1.1.65
   H+ + phosphatidylserine (ditetradec-7-enoyl, n-C14:1) => CO2 + phosphatidylethanolamine (ditetradec-7-enoyl, n-C14:1)  (cytosol)
   Genes: BUB90_RS00910

49. Lysophospholipase L1 (2-acylglycerophosphotidate, n-C14:1) (LPLIPAL1A141), EC 3.1.1.5
   1-tetradec-7-enoyl-sn-glycerol 3-phosphate + H2O => Glycerol 3-phosphate + H+ + tetradecenoate (n-C14:1)  (cytosol)
   Genes: BUB90_RS17750

50. glycerol-3-phosphate acyltransferase (C16:0) (G3PAT160), EC 2.3.1.15
   Glycerol 3-phosphate + Palmitoyl-ACP (n-C16:0ACP) => 1-hexadecanoyl-sn-glycerol 3-phosphate + acyl carrier protein  (cytosol)
   Genes: BUB90_RS00640 and BUB90_RS06025

51. palmitoyl-1-acylglycerol-3-phosphate O-acyltransferase (ACOAAGPAT160), EC 2.3.1.51
   1-hexadecanoyl-sn-glycerol 3-phosphate + Palmitoyl-CoA (n-C16:0CoA) => CoA + 1,2-dihexadecanoyl-sn-glycerol 3-phosphate  (cytosol)
   Genes: BUB90_RS15050 or BUB90_RS03620 or BUB90_RS13260

52. CDP-diacylglycerol synthetase (n-C16:0) (DASYN160), EC 2.7.7.41
   CTP + H+ + 1,2-dihexadecanoyl-sn-glycerol 3-phosphate => CDP-1,2-dihexadecanoylglycerol + Diphosphate  (cytosol)
   Genes: BUB90_RS01130

53. Phosphatidylglycerol synthase (n-C16:0) (PGSA160), EC 2.7.8.5
   CDP-1,2-dihexadecanoylglycerol + Glycerol 3-phosphate => CMP + H+ + Phosphatidylglycerophosphate (dihexadecanoyl, n-C16:0)  (cytosol)
   Genes: BUB90_RS00685

54. Phosphatidylserine syntase (n-C16:0) (PSSA160), EC 2.7.8.8
   CDP-1,2-dihexadecanoylglycerol + L-serine => CMP + H+ + phosphatidylserine (dihexadecanoyl, n-C16:0)  (cytosol)
   Genes: BUB90_RS00915

55. Phosphatidylserine decarboxylase (n-C16:0) (PSD160), EC 4.1.1.65
   H+ + phosphatidylserine (dihexadecanoyl, n-C16:0) => CO2 + phosphatidylethanolamine (dihexadecanoyl, n-C16:0)  (cytosol)
   Genes: BUB90_RS00910

56. 1-hexadecanoyl-sn-glycerol 3-phosphate O-acyltransferase (n-C16:0) (AGPAT160), EC 2.3.1.51
   1-hexadecanoyl-sn-glycerol 3-phosphate + Palmitoyl-ACP (n-C16:0ACP) => acyl carrier protein + 1,2-dihexadecanoyl-sn-glycerol 3-phosphate  (cytosol)
   Genes: BUB90_RS13260 or BUB90_RS15050 or BUB90_RS03620

57. Lysophospholipase L1 (2-acylglycerophosphotidate, n-C16:0) (LPLIPAL1A160), EC 3.1.1.5
   1-hexadecanoyl-sn-glycerol 3-phosphate + H2O => Glycerol 3-phosphate + H+ + Hexadecanoate (n-C16:0)  (cytosol)
   Genes: BUB90_RS17750

58. glycerol-3-phosphate acyltransferase (C16:1) (G3PAT161), EC 2.3.1.15
   Glycerol 3-phosphate + cis-hexadec-9-enoyl-[acyl-carrier protein] (n-C16:1) => 1-hexadec-9-enoyl-sn-glycerol 3-phosphate + acyl carrier protein  (cytosol)
   Genes: BUB90_RS00640 and BUB90_RS06025

59. 1-hexadec-7-enoyl-sn-glycerol 3-phosphate O-acyltransferase (n-C16:1) (AGPAT161), EC 2.3.1.51
   1-hexadec-9-enoyl-sn-glycerol 3-phosphate + cis-hexadec-9-enoyl-[acyl-carrier protein] (n-C16:1) => acyl carrier protein + 1,2-dihexadec-9-enoyl-sn-glycerol 3-phosphate  (cytosol)
   Genes: BUB90_RS13260 or BUB90_RS15050 or BUB90_RS03620

60. CDP-diacylglycerol synthetase (n-C16:1) (DASYN161), EC 2.7.7.41
   CTP + H+ + 1,2-dihexadec-9-enoyl-sn-glycerol 3-phosphate => CDP-1,2-dihexadec-9-enoylglycerol + Diphosphate  (cytosol)
   Genes: BUB90_RS01130

61. Phosphatidylglycerol synthase (n-C16:1) (PGSA161), EC 2.7.8.5
   CDP-1,2-dihexadec-9-enoylglycerol + Glycerol 3-phosphate => CMP + H+ + Phosphatidylglycerophosphate (dihexadec-9-enoyl, n-C16:1)  (cytosol)
   Genes: BUB90_RS00685

62. Phosphatidylserine syntase (n-C16:1) (PSSA161), EC 2.7.8.8
   CDP-1,2-dihexadec-9-enoylglycerol + L-serine => CMP + H+ + phosphatidylserine (dihexadec-9-enoyl, n-C16:1)  (cytosol)
   Genes: BUB90_RS00915

63. Phosphatidylserine decarboxylase (n-C16:1) (PSD161), EC 4.1.1.65
   H+ + phosphatidylserine (dihexadec-9-enoyl, n-C16:1) => CO2 + phosphatidylethanolamine (dihexadec-9enoyl, n-C16:1)  (cytosol)
   Genes: BUB90_RS00910

64. Lysophospholipase L1 (2-acylglycerophosphotidate, n-C16:1) (LPLIPAL1A161), EC 3.1.1.5
   1-hexadec-9-enoyl-sn-glycerol 3-phosphate + H2O => Glycerol 3-phosphate + H+ + Hexadecenoate (n-C16:1)  (cytosol)
   Genes: BUB90_RS17750

65. glycerol-3-phosphate acyltransferase (C18:0) (G3PAT180), EC 2.3.1.15
   Glycerol 3-phosphate + Octadecanoyl-ACP (n-C18:0ACP) => 1-octadecanoyl-sn-glycerol 3-phosphate + acyl carrier protein  (cytosol)
   Genes: BUB90_RS00640 and BUB90_RS06025

66. 1-octadecanoyl-sn-glycerol 3-phosphate O-acyltransferase (n-C18:0) (AGPAT180), EC 2.3.1.51
   1-octadecanoyl-sn-glycerol 3-phosphate + Octadecanoyl-ACP (n-C18:0ACP) => acyl carrier protein + 1,2-dioctadecanoyl-sn-glycerol 3-phosphate  (cytosol)
   Genes: BUB90_RS13260 or BUB90_RS03620 or BUB90_RS15050

67. Lysophospholipase L1 (2-acylglycerophosphotidate, n-C18:0) (LPLIPAL1A180), EC 3.1.1.5
   1-octadecanoyl-sn-glycerol 3-phosphate + H2O => Glycerol 3-phosphate + H+ + octadecanoate (n-C18:0)  (cytosol)
   Genes: BUB90_RS17750

68. glycerol-3-phosphate acyltransferase (C18:1) (G3PAT181), EC 2.3.1.15
   Glycerol 3-phosphate + cis-octadec-11-enoyl-[acyl-carrier protein] (n-C18:1) => 1-octadec-11-enoyl-sn-glycerol 3-phosphate + acyl carrier protein  (cytosol)
   Genes: BUB90_RS00640 and BUB90_RS06025

69. 1-octadec-7-enoyl-sn-glycerol 3-phosphate O-acyltransferase (n-C18:1) (AGPAT181), EC 2.3.1.51
   1-octadec-11-enoyl-sn-glycerol 3-phosphate + cis-octadec-11-enoyl-[acyl-carrier protein] (n-C18:1) => acyl carrier protein + 1,2-dioctadec-11-enoyl-sn-glycerol 3-phosphate  (cytosol)
   Genes: BUB90_RS03620 or BUB90_RS15050 or BUB90_RS13260

70. CDP-diacylglycerol synthetase (n-C18:1) (DASYN181), EC 2.7.7.41
   CTP + H+ + 1,2-dioctadec-11-enoyl-sn-glycerol 3-phosphate => CDP-1,2-dioctadec-11-enoylglycerol + Diphosphate  (cytosol)
   Genes: BUB90_RS01130

71. Phosphatidylglycerol synthase (n-C18:1) (PGSA181), EC 2.7.8.5
   CDP-1,2-dioctadec-11-enoylglycerol + Glycerol 3-phosphate => CMP + H+ + Phosphatidylglycerophosphate (dioctadec-11-enoyl, n-C18:1)  (cytosol)
   Genes: BUB90_RS00685

72. Phosphatidylserine syntase (n-C18:1) (PSSA181), EC 2.7.8.8
   CDP-1,2-dioctadec-11-enoylglycerol + L-serine => CMP + H+ + phosphatidylserine (dioctadec-11-enoyl, n-C18:1)  (cytosol)
   Genes: BUB90_RS00915

73. Phosphatidylserine decarboxylase (n-C18:1) (PSD181), EC 4.1.1.65
   H+ + phosphatidylserine (dioctadec-11-enoyl, n-C18:1) => CO2 + phosphatidylethanolamine (dioctadec-11-enoyl, n-C18:1)  (cytosol)
   Genes: BUB90_RS00910

74. Lysophospholipase L1 (2-acylglycerophosphotidate, n-C18:1) (LPLIPAL1A181), EC 3.1.1.5
   1-octadec-11-enoyl-sn-glycerol 3-phosphate + H2O => Glycerol 3-phosphate + H+ + octadecenoate (n-C18:1)  (cytosol)
   Genes: BUB90_RS17750

75. anteisopentadecanoyl-glycerol-3-phosphate O-acyltransferase (G3PATAI15), EC 2.3.1.15
   fa4coa,Anteiso-C15:0 CoA Anteisopentadecanoyl-CoA + Glycerol 3-phosphate + H+ => 1-anteisopentadecanoyl-sn-glycerol 3-phosphate (12-methyl-tetradecanoyl, anteiso-C15) + CoA  (cytosol)
   Genes: BUB90_RS00640 and BUB90_RS06025

76. anteisopentadecanoyl-1-acylglycerol-3-phosphate O-acyltransferase (ACOAAGPATAI15), EC 2.3.1.51
   1-anteisopentadecanoyl-sn-glycerol 3-phosphate (12-methyl-tetradecanoyl, anteiso-C15) + fa4coa,Anteiso-C15:0 CoA Anteisopentadecanoyl-CoA => CoA + H+ + 1,2-dianteisopentadecanoyl-sn-glycerol 3-phosphate (12-methyl-tetradecanoyl, anteiso-C15)  (cytosol)
   Genes: BUB90_RS13260 or BUB90_RS03620 or BUB90_RS15050

77. anteisopentadecanoyl-phosphatidate cytidylyltransferase (DASYNAI15), EC 2.7.7.41
   CTP + H+ + 1,2-dianteisopentadecanoyl-sn-glycerol 3-phosphate (12-methyl-tetradecanoyl, anteiso-C15) => CDP-1,2-dianteisopentadecanoylglycerol (12-methyl-tetradecanoyl, anteiso-C15) + Diphosphate  (cytosol)
   Genes: BUB90_RS01130

78. anteisopentadecanoyl-CDPdiacylglycerolsn-glycerol-3-phosphate 3-phosphatidyltransferase (PGSAAI15), EC 2.7.8.5
   CDP-1,2-dianteisopentadecanoylglycerol (12-methyl-tetradecanoyl, anteiso-C15) + Glycerol 3-phosphate => CMP + H+ + Phosphatidylglycerophosphate (12-methyl-tetradecanoyl, anteiso-C15)  (cytosol)
   Genes: BUB90_RS00685

79. anteisopentadecanoyl-CDPdiacylglycerol-serine O-phosphatidyltransferase (PSSAAI15), EC 2.7.8.8
   CDP-1,2-dianteisopentadecanoylglycerol (12-methyl-tetradecanoyl, anteiso-C15) + L-serine => CMP + H+ + Phosphatidylserine (12-methyl-tetradecanoyl, anteiso-C15)  (cytosol)
   Genes: BUB90_RS00915

80. anteisopentadecanoyl-phosphatidylserine decarboxylase (PSDAI15), EC 4.1.1.65
   H+ + Phosphatidylserine (12-methyl-tetradecanoyl, anteiso-C15) => CO2 + Phosphatidylethanolamine (12-methyl-tetradecanoyl, anteiso-C15)  (cytosol)
   Genes: BUB90_RS00910

81. anteisoheptadecanoyl-glycerol-3-phosphate O-acyltransferase (G3PATAI17), EC 2.3.1.15
   fa12coa,Anteiso-C17:0 CoA Anteisoheptadecanoyl-CoA + Glycerol 3-phosphate => 1-anteisoheptadecanoyl-sn-glycerol 3-phosphate (14-methyl-hexadecanoyl, anteiso-C17) + CoA  (cytosol)
   Genes: BUB90_RS06025 and BUB90_RS00640